# Naphthalene degradation - Oleiphilus messinensis
KEGG pathway ome00626
Organism: Oleiphilus messinensis (Prokaryotes > Bacteria > other Gammaproteobacteria > Oleiphilus)
Projected from a reference pathway through KEGG orthologs, so not all of it need apply to this organism.
Class: Metabolism > Xenobiotics biodegradation and metabolism

Reactions:
- 1-Hydroxymethylnaphthalene => 1-Naphthaldehyde. 1-Hydroxymethylnaphthalene + NAD+ <=> 1-Naphthaldehyde + NADH + H+ (R06917, EC 1.1.1.1). Catalysed by S-(hydroxymethyl)glutathione dehydrogenase / alcohol dehydrogenase: OLMES_0642, OLMES_2776; acetaldehyde dehydrogenase / alcohol dehydrogenase: OLMES_4058.
- (2-Naphthyl)methanol => 2-Naphthaldehyde. (2-Naphthyl)methanol + NAD+ <=> 2-Naphthaldehyde + NADH + H+ (R06927, EC 1.1.1.1). Catalysed by S-(hydroxymethyl)glutathione dehydrogenase / alcohol dehydrogenase: OLMES_0642, OLMES_2776; acetaldehyde dehydrogenase / alcohol dehydrogenase: OLMES_4058.
